Organism: Deinococcus soli (ex Cha et al. 2016). Proteins placed by automatic annotation (unreviewed entries).

Sub-pathway: glutaryl-CoA from L-lysine
Step 6 of 6: dihydrolipoyllysine-residue succinyltransferase (EC 2.3.1.61). Genes: SY84_10445 (A0A0F7JNT0)
  N(6)-[(R)-dihydrolipoyl]-L-lysyl-[protein] + succinyl-CoA = N(6)-[(R)-S(8)-succinyldihydrolipoyl]-L-lysyl-[protein] + CoA [RHEA:15213]

Pathway: L-lysine degradation via saccharopine pathway (amino-acid degradation) in Deinococcus soli (ex Cha et al. 2016).
